A KEGG organism pathway
Organism: Bordetella flabilis (Prokaryotes > Bacteria > Betaproteobacteria > Bordetella)
Derived from the reference map by orthology, which does not show that the pathway is active here.

Reactions
L-4-Hydroxyphenylglycine + L-Arginine + L-Serine => Nocardicin G. 5 ATP + 3 L-4-Hydroxyphenylglycine + L-Arginine + L-Serine + H2O <=> 5 AMP + 5 Diphosphate + Nocardicin G + L-4-Hydroxyphenylglycyl-L-arginine (R10880). Catalysed by MbtH protein: BAU07_09080.
L-Aspartate => 4-Phospho-L-aspartate. ATP + L-Aspartate <=> ADP + 4-Phospho-L-aspartate (R00480, EC 2.7.2.4). Catalysed by aspartate kinase: BAU07_19220.
Sulfate => Adenylyl sulfate. ATP + Sulfate <=> Diphosphate + Adenylyl sulfate (R00529, EC 2.7.7.4). Catalysed by sulfate adenylyltransferase subunit 1: BAU07_08405; sulfate adenylyltransferase subunit 2: BAU07_08400.
Pyruvate + L-Aspartate 4-semialdehyde => (2S,4S)-4-Hydroxy-2,3,4,5-tetrahydrodipicolinate. L-Aspartate 4-semialdehyde + Pyruvate <=> (2S,4S)-4-Hydroxy-2,3,4,5-tetrahydrodipicolinate + H2O (R10147, EC 4.3.3.7). Catalysed by 4-hydroxy-tetrahydrodipicolinate synthase: BAU07_04865, BAU07_06705, BAU07_12815, BAU07_19360, BAU07_22230, BAU07_25115.
(2S,4S)-4-Hydroxy-2,3,4,5-tetrahydrodipicolinate => 2,3,4,5-Tetrahydrodipicolinate. 2,3,4,5-Tetrahydrodipicolinate + NAD+ + H2O <=> (2S,4S)-4-Hydroxy-2,3,4,5-tetrahydrodipicolinate + NADH + H+ (R04198, EC 1.17.1.8). Catalysed by 4-hydroxy-tetrahydrodipicolinate reductase: BAU07_20450.
(2S,4S)-4-Hydroxy-2,3,4,5-tetrahydrodipicolinate => 2,3,4,5-Tetrahydrodipicolinate. 2,3,4,5-Tetrahydrodipicolinate + NADP+ + H2O <=> (2S,4S)-4-Hydroxy-2,3,4,5-tetrahydrodipicolinate + NADPH + H+ (R04199, EC 1.17.1.8). Catalysed by 4-hydroxy-tetrahydrodipicolinate reductase: BAU07_20450.

Other genes on the map
BAU07_16820: aspartate-semialdehyde dehydrogenase [K00133; EC 1.2.1.11]
BAU07_19740: dihydrodipicolinate synthase family protein [K21062; EC 3.5.4.22]

This pathway is Monobactam biosynthesis - Bordetella flabilis.
KEGG pathway bfz00261
Class: Metabolism > Biosynthesis of other secondary metabolites
